Tyrosine metabolism in Methylobacterium aquaticum MA 22A
Subsystem of EMBL GEMs Methylobacterium aquaticum MA 22A, a genome-scale metabolic model of Methylobacterium aquaticum MA 22A. It holds 7 reactions and 6 genes.
The model file names no subsystems; reactions are grouped by the subsystem or pathway that their identifiers have in BiGG, VMH, KEGG or MetaCyc, so a group may be only a fragment of its pathway.

1. 4 Hydroxyphenylpyruvateoxygen oxidoreductase, EC 1.13.11.27
   3-(4-Hydroxyphenyl)pyruvate + O2 => CO2 + Homogentisate  (cytosol)
   Genes: WP_060845389.1

2. Homogentisateoxygen 1 2 oxidoreductase  decyclizing, EC 1.13.11.5
   O2 + Homogentisate => H+ + 4 Maleylacetoacetate  (cytosol)
   Genes: WP_060846044.1

3. Maleylacetoacetate isomerase, EC 5.2.1.2
   4 Maleylacetoacetate => 4 Fumarylacetoacetate  (cytosol)
   Genes: WP_060849493.1

4. Fumarylacetoacetase, EC 3.7.1.2
   H2O + 4 Fumarylacetoacetate => Acetoacetate + Fumarate + H+  (cytosol)
   Genes: WP_060846043.1

5. 5 carboxymethyl 2 hydroxymuconate delta isomerase, EC 5.3.3.10
   5-Carboxymethyl-2-hydroxymuconate => 5-Carboxy-2-oxohept-3-enedioate  (cytosol)

6. 2-hydroxyhepta-2,4-diene-1,7-dioate isomerase
   2-Hydroxyhepta-2-4-dienedioate <=> 2-Oxohept-3-ene-1,7-dioate  (cytosol)
   Genes: WP_060846105.1

7. 2-oxo-hept-3-ene-1,7-dioate hydratase, EC 4.2.1.-
   H2O + 2-Oxohept-3-ene-1,7-dioate => 2,4-Dihydroxyhept-2-enedioate  (cytosol)
   Genes: WP_060846031.1

Genes: WP_060845389.1, WP_060846043.1, WP_060846044.1, WP_060846105.1, WP_060849493.1, WP_060846031.1